Alginate biosynthesis in Pandoraea bronchicola

Class: Glycan biosynthesis. Proteins placed by automatic annotation (unreviewed entries).

Other members. Genes: PBR20603_04039 (A0A5E5BW63), PBR20603_04034 (A0A5E5BWR4), PBR20603_04035 (A0A5E5BYK5)
